Organism: Fragaria x ananassa
Source: PlantRegMap (part 2 of 2)
Method: promoter scan with the factor's binding motif, no further support

Genes with the motif in their promoter, continued:
FANhyb_icon15730136_s.1.g00001.1, FANhyb_rscf00000051.1.g00009.1, FANhyb_icon00031868_a.1.g00001.1, FANhyb_rscf00004324.1.g00001.1, FANhyb_rscf00000049.1.g00011.1, FANhyb_rscf00005514.1.g00001.1, FANhyb_icon14617087_s.1.g00001.1, FANhyb_icon20219497_s.1.g00001.1, FANhyb_icon20399495_s.1.g00001.1, FANhyb_rscf00001812.1.g00001.1, FANhyb_icon16122777_o.1.g00001.1, FANhyb_icon19921713_s.1.g00001.1, FANhyb_rscf00000170.1.g00003.1, FANhyb_icon17430458_o.1.g00001.1, FANhyb_rscf00000655.1.g00002.1, FANhyb_rscf00002771.1.g00001.1, FANhyb_icon00029449_a.1.g00001.1, FANhyb_rscf00000339.1.g00007.1, FANhyb_icon00037638_a.1.g00001.1, FANhyb_rscf00001061.1.g00006.1, FANhyb_icon16369807_r.1.g00001.1, FANhyb_icon00011944_a.1.g00001.1, FANhyb_rscf00000209.1.g00005.1, FANhyb_rscf00000113.1.g00016.1, FANhyb_icon00011763_a.1.g00001.1,
FANhyb_rscf00004185.1.g00003.1, FANhyb_rscf00000083.1.g00009.1, FANhyb_icon00058537_a.1.g00001.1, FANhyb_rscf00002898.1.g00001.1, FANhyb_icon00037717_a.1.g00001.1, FANhyb_rscf00000845.1.g00002.1, FANhyb_rscf00000041.1.g00008.1, FANhyb_icon00058822_a.1.g00001.1, FANhyb_rscf00000066.1.g00006.1, FANhyb_icon20671918_s.1.g00001.1, FANhyb_rscf00001490.1.g00001.1, FANhyb_icon16138607_r.1.g00001.1, FANhyb_rscf00000295.1.g00004.1, FANhyb_icon00006181_a.1.g00001.1, FANhyb_icon00032578_a.1.g00001.1, FANhyb_icon00027951_a.1.g00001.1, FANhyb_rscf00000505.1.g00003.1, FANhyb_icon17130821_s.1.g00001.1, FANhyb_icon00025912_a.1.g00001.1, FANhyb_icon00053370_a.1.g00001.1, FANhyb_icon00003750_a.1.g00001.1, FANhyb_rscf00000834.1.g00006.1, FANhyb_icon00019992_a.1.g00001.1, FANhyb_rscf00001334.1.g00006.1, FANhyb_icon00042062_a.1.g00001.1,
FANhyb_icon00015413_a.1.g00001.1, FANhyb_rscf00000340.1.g00006.1, FANhyb_icon20578390_s.1.g00001.1, FANhyb_rscf00001114.1.g00005.1, FANhyb_icon00033001_a.1.g00001.1, FANhyb_rscf00007460.1.g00001.1, FANhyb_icon00000677_a.1.g00001.1, FANhyb_icon18997567_s.1.g00001.1, FANhyb_icon19233179_r.1.g00001.1, FANhyb_icon19493971_s.1.g00001.1, FANhyb_rscf00000145.1.g00002.1, FANhyb_rscf00002143.1.g00002.1, FANhyb_icon19237067_s.1.g00001.1, FANhyb_icon00030175_a.1.g00001.1, FANhyb_rscf00000698.1.g00005.1, FANhyb_rscf00000245.1.g00015.1, FANhyb_rscf00001059.1.g00002.1, FANhyb_rscf00003481.1.g00001.1, FANhyb_icon13659095_s.1.g00001.1, FANhyb_icon00041559_a.1.g00001.1, FANhyb_icon19988721_s.1.g00001.1, FANhyb_rscf00002829.1.g00002.1, FANhyb_rscf00000381.1.g00006.1, FANhyb_icon00016260_a.1.g00002.1, FANhyb_rscf00004846.1.g00001.1,
FANhyb_rscf00001376.1.g00001.1, FANhyb_rscf00000204.1.g00007.1, FANhyb_icon00038337_a.1.g00001.1, FANhyb_rscf00000600.1.g00004.1, FANhyb_rscf00000202.1.g00008.1, FANhyb_icon16216285_o.1.g00001.1, FANhyb_rscf00003126.1.g00001.1, FANhyb_icon18456325_s.1.g00001.1, FANhyb_icon00027075_a.1.g00001.1, FANhyb_icon00025576_a.1.g00001.1, FANhyb_icon18274501_o.1.g00001.1, FANhyb_rscf00001410.1.g00002.1, FANhyb_icon19905631_s.1.g00001.1, FANhyb_icon18517761_s.1.g00001.1, FANhyb_icon18117449_o.1.g00001.1, FANhyb_rscf00001032.1.g00003.1, FANhyb_rscf00004354.1.g00001.1, FANhyb_rscf00006904.1.g00001.1, FANhyb_icon00000345_a.1.g00001.1, FANhyb_rscf00001845.1.g00001.1, FANhyb_icon00029185_a.1.g00001.1, FANhyb_icon00001199_a.1.g00001.1, FANhyb_icon00008987_a.1.g00001.1, FANhyb_rscf00000291.1.g00003.1, FANhyb_icon14607945_r.1.g00001.1,
FANhyb_icon00025811_a.1.g00001.1, FANhyb_icon00026624_a.1.g00001.1, FANhyb_rscf00001111.1.g00002.1, FANhyb_rscf00000261.1.g00003.1, FANhyb_icon00010348_a.1.g00001.1, FANhyb_rscf00000010.1.g00016.1, FANhyb_icon19782207_s.1.g00001.1, FANhyb_icon00004895_a.1.g00001.1, FANhyb_icon17974793_o.1.g00001.1, FANhyb_rscf00000087.1.g00007.1, FANhyb_rscf00007573.1.g00001.1, FANhyb_rscf00000414.1.g00005.1, FANhyb_rscf00000201.1.g00006.1, FANhyb_rscf00002200.1.g00001.1, FANhyb_rscf00000078.1.g00016.1, FANhyb_rscf00000016.1.g00028.1, FANhyb_icon00000460_a.1.g00001.1, FANhyb_rscf00001310.1.g00004.1, FANhyb_rscf00005030.1.g00001.1, FANhyb_rscf00000005.1.g00047.1, FANhyb_icon19231295_s.1.g00001.1, FANhyb_icon19044003_s.1.g00001.1, FANhyb_icon19531677_s.1.g00001.1, FANhyb_rscf00000264.1.g00006.1, FANhyb_rscf00000994.1.g00002.1,
FANhyb_icon17797365_s.1.g00001.1, FANhyb_rscf00004949.1.g00001.1, FANhyb_rscf00002013.1.g00001.1, FANhyb_rscf00004319.1.g00001.1, FANhyb_rscf00001232.1.g00002.1, FANhyb_icon17381310_r.1.g00001.1, FANhyb_icon00002610_a.1.g00001.1, FANhyb_rscf00000005.1.g00057.1, FANhyb_icon20594150_s.1.g00001.1, FANhyb_rscf00002196.1.g00001.1, FANhyb_icon17787791_o.1.g00001.1, FANhyb_rscf00000031.1.g00019.1, FANhyb_icon14422599_s.1.g00001.1, FANhyb_icon00015853_a.1.g00001.1, FANhyb_rscf00000015.1.g00008.1, FANhyb_icon00032529_a.1.g00001.1, FANhyb_rscf00000270.1.g00009.1, FANhyb_rscf00000212.1.g00009.1, FANhyb_rscf00001638.1.g00001.1, FANhyb_rscf00000325.1.g00003.1, FANhyb_icon00034475_a.1.g00001.1, FANhyb_icon00024342_a.1.g00001.1, FANhyb_icon00015806_a.1.g00001.1, FANhyb_icon00007051_a.1.g00001.1, FANhyb_rscf00004607.1.g00001.1,
FANhyb_rscf00000104.1.g00009.1, FANhyb_rscf00001615.1.g00003.1, FANhyb_icon18563329_s.1.g00001.1, FANhyb_rscf00000062.1.g00006.1, FANhyb_rscf00002123.1.g00001.1, FANhyb_icon17268884_s.1.g00001.1, FANhyb_icon00037474_a.1.g00001.1, FANhyb_icon00065555_a.1.g00001.1, FANhyb_rscf00001057.1.g00002.1, FANhyb_rscf00001805.1.g00001.1, FANhyb_icon00025381_a.1.g00001.1, FANhyb_rscf00000254.1.g00001.1, FANhyb_icon00003560_a.1.g00001.1, FANhyb_rscf00000614.1.g00011.1, FANhyb_rscf00002044.1.g00003.1, FANhyb_rscf00000409.1.g00003.1, FANhyb_rscf00000027.1.g00026.1, FANhyb_rscf00000053.1.g00015.1, FANhyb_icon00033585_a.1.g00001.1, FANhyb_rscf00001448.1.g00005.1, FANhyb_rscf00004508.1.g00001.1, FANhyb_rscf00000031.1.g00018.1, FANhyb_icon00014469_a.1.g00001.1, FANhyb_rscf00001135.1.g00004.1, FANhyb_rscf00000023.1.g00006.1,
FANhyb_rscf00000043.1.g00001.1, FANhyb_icon20021969_s.1.g00001.1, FANhyb_icon15613958_o.1.g00001.1, FANhyb_rscf00001904.1.g00001.1, FANhyb_icon00035942_a.1.g00001.1, FANhyb_icon00039046_a.1.g00001.1, FANhyb_icon00048874_a.1.g00001.1, FANhyb_icon00002772_a.1.g00001.1, FANhyb_rscf00001526.1.g00002.1, FANhyb_rscf00000345.1.g00012.1, FANhyb_rscf00005532.1.g00001.1, FANhyb_rscf00000825.1.g00002.1, FANhyb_icon00042986_a.1.g00001.1, FANhyb_icon00045327_a.1.g00001.1, FANhyb_rscf00000676.1.g00002.1, FANhyb_icon00007950_a.1.g00001.1, FANhyb_icon16598151_r.1.g00001.1, FANhyb_icon00036140_a.1.g00001.1, FANhyb_icon00017675_a.1.g00002.1, FANhyb_icon00039568_a.1.g00001.1, FANhyb_icon19318785_s.1.g00001.1, FANhyb_icon00010705_a.1.g00001.1, FANhyb_rscf00000083.1.g00010.1, FANhyb_rscf00000262.1.g00002.1, FANhyb_icon17455308_o.1.g00001.1,
FANhyb_icon16886754_s.1.g00001.1, FANhyb_rscf00002111.1.g00001.1, FANhyb_rscf00001161.1.g00003.1, FANhyb_rscf00001406.1.g00002.1, FANhyb_icon00000244_a.1.g00001.1, FANhyb_rscf00000035.1.g00006.1, FANhyb_icon18343963_o.1.g00001.1, FANhyb_icon00002083_a.1.g00001.1, FANhyb_icon20369799_s.1.g00001.1, FANhyb_icon19094341_o.1.g00001.1, FANhyb_rscf00007426.1.g00001.1, FANhyb_rscf00000371.1.g00001.1, FANhyb_rscf00005745.1.g00002.1, FANhyb_icon19040393_o.1.g00001.1, FANhyb_rscf00003759.1.g00001.1, FANhyb_icon00014650_a.1.g00001.1, FANhyb_rscf00001862.1.g00001.1, FANhyb_rscf00000083.1.g00011.1, FANhyb_rscf00000203.1.g00011.1, FANhyb_rscf00001916.1.g00001.1, FANhyb_rscf00000274.1.g00005.1, FANhyb_icon18874735_s.1.g00001.1, FANhyb_icon00020251_a.1.g00001.1, FANhyb_icon20545796_s.1.g00001.1, FANhyb_icon00002035_a.1.g00001.1,
FANhyb_icon00044045_a.1.g00001.1, FANhyb_rscf00004655.1.g00001.1, FANhyb_icon20614966_s.1.g00001.1, FANhyb_iscf00368666_1_s.1.g00001.1, FANhyb_rscf00000306.1.g00009.1, FANhyb_rscf00000044.1.g00008.1, FANhyb_rscf00000166.1.g00019.1, FANhyb_rscf00000852.1.g00004.1, FANhyb_icon20034635_s.1.g00001.1, FANhyb_icon00006775_a.1.g00001.1, FANhyb_rscf00000076.1.g00004.1, FANhyb_rscf00001612.1.g00005.1, FANhyb_rscf00001023.1.g00004.1, FANhyb_icon15621102_o.1.g00001.1, FANhyb_iscf00367655_1_s.1.g00001.1, FANhyb_icon18453807_s.1.g00001.1, FANhyb_rscf00001304.1.g00006.1, FANhyb_icon17806141_o.1.g00001.1, FANhyb_icon20538854_s.1.g00001.1, FANhyb_icon16159091_o.1.g00001.1, FANhyb_icon14471001_s.1.g00001.1, FANhyb_icon00043338_a.1.g00001.1, FANhyb_icon00001351_a.1.g00001.1, FANhyb_icon00045921_a.1.g00001.1, FANhyb_icon00054128_a.1.g00001.1,
FANhyb_rscf00000714.1.g00006.1, FANhyb_rscf00000103.1.g00006.1, FANhyb_rscf00000475.1.g00004.1, FANhyb_rscf00000248.1.g00005.1, FANhyb_icon18391677_s.1.g00001.1, FANhyb_icon00000719_a.1.g00001.1, FANhyb_rscf00005018.1.g00001.1, FANhyb_icon18027145_s.1.g00001.1, FANhyb_icon00021249_a.1.g00001.1, FANhyb_icon16372515_o.1.g00001.1, FANhyb_rscf00000033.1.g00001.1, FANhyb_rscf00000277.1.g00004.1, FANhyb_rscf00001158.1.g00005.1, FANhyb_rscf00000507.1.g00001.1, FANhyb_iscf00135647_o.1.g00001.1, FANhyb_icon00009319_a.1.g00001.1, FANhyb_rscf00000208.1.g00004.1, FANhyb_icon13651491_s.1.g00001.1, FANhyb_icon00008729_a.1.g00001.1, FANhyb_rscf00000046.1.g00017.1, FANhyb_rscf00000597.1.g00002.1, FANhyb_rscf00007279.1.g00001.1, FANhyb_icon00012607_a.1.g00001.1, FANhyb_rscf00000194.1.g00014.1, FANhyb_rscf00000655.1.g00006.1,
FANhyb_rscf00000834.1.g00007.1, FANhyb_icon00031837_a.1.g00001.1, FANhyb_rscf00000078.1.g00007.1, FANhyb_rscf00002468.1.g00001.1, FANhyb_rscf00007555.1.g00001.1, FANhyb_icon16014971_s.1.g00001.1, FANhyb_icon14696335_s.1.g00001.1, FANhyb_rscf00000118.1.g00002.1, FANhyb_icon17914705_o.1.g00001.1, FANhyb_icon00042806_a.1.g00001.1, FANhyb_rscf00001301.1.g00004.1, FANhyb_rscf00004918.1.g00001.1, FANhyb_rscf00000123.1.g00017.1, FANhyb_rscf00000644.1.g00002.1, FANhyb_icon00017580_a.1.g00001.1, FANhyb_icon00040667_a.1.g00001.1, FANhyb_icon00065285_a.1.g00001.1, FANhyb_iscf00273997_s.1.g00001.1, FANhyb_icon20399271_s.1.g00001.1, FANhyb_icon00006354_a.1.g00002.1, FANhyb_rscf00000248.1.g00004.1, FANhyb_rscf00000031.1.g00008.1, FANhyb_icon15135687_s.1.g00001.1, FANhyb_icon14678525_r.1.g00001.1, FANhyb_icon19341953_o.1.g00001.1,
FANhyb_rscf00000377.1.g00001.1, FANhyb_icon16375501_s.1.g00001.1, FANhyb_rscf00000188.1.g00007.1, FANhyb_rscf00000185.1.g00003.1, FANhyb_rscf00000632.1.g00005.1, FANhyb_icon20415763_s.1.g00002.1, FANhyb_icon20013133_s.1.g00001.1, FANhyb_icon00031222_a.1.g00001.1, FANhyb_icon00021263_a.1.g00001.1, FANhyb_rscf00000553.1.g00007.1, FANhyb_rscf00005584.1.g00001.1, FANhyb_rscf00000828.1.g00005.1, FANhyb_icon17442152_o.1.g00001.1, FANhyb_rscf00000008.1.g00051.1, FANhyb_iscf00353659_s.1.g00001.1, FANhyb_rscf00000190.1.g00008.1, FANhyb_icon18858477_o.1.g00001.1, FANhyb_rscf00001420.1.g00002.1, FANhyb_icon00019456_a.1.g00001.1, FANhyb_rscf00005105.1.g00002.1, FANhyb_rscf00005993.1.g00001.1, FANhyb_rscf00002381.1.g00001.1, FANhyb_rscf00001334.1.g00005.1, FANhyb_rscf00000755.1.g00004.1, FANhyb_rscf00000377.1.g00002.1,
FANhyb_rscf00000221.1.g00006.1, FANhyb_icon16321999_s.1.g00001.1, FANhyb_icon00046877_a.1.g00001.1, FANhyb_rscf00000785.1.g00002.1, FANhyb_icon19886777_s.1.g00001.1, FANhyb_icon00000689_a.1.g00001.1, FANhyb_icon20291379_s.1.g00001.1, FANhyb_rscf00000164.1.g00019.1, FANhyb_icon00051509_a.1.g00001.1, FANhyb_rscf00005200.1.g00001.1, FANhyb_icon00013096_a.1.g00001.1, FANhyb_icon00013999_a.1.g00001.1, FANhyb_icon18530837_s.1.g00001.1, FANhyb_icon00020609_a.1.g00001.1, FANhyb_rscf00000345.1.g00011.1, FANhyb_rscf00000455.1.g00005.1, FANhyb_icon00055503_a.1.g00001.1, FANhyb_icon19760127_s.1.g00001.1, FANhyb_rscf00002473.1.g00001.1, FANhyb_rscf00001524.1.g00002.1, FANhyb_icon00043653_a.1.g00001.1, FANhyb_rscf00002295.1.g00001.1, FANhyb_icon17268882_s.1.g00001.1, FANhyb_rscf00000212.1.g00017.1, FANhyb_rscf00000205.1.g00013.1,
FANhyb_icon00040873_a.1.g00001.1, FANhyb_rscf00000644.1.g00003.1, FANhyb_icon00021337_a.1.g00001.1, FANhyb_rscf00001969.1.g00001.1, FANhyb_icon00022784_a.1.g00001.1, FANhyb_rscf00000001.1.g00018.1, FANhyb_rscf00000131.1.g00019.1, FANhyb_icon00005276_a.1.g00001.1, FANhyb_rscf00000389.1.g00010.1, FANhyb_icon00013391_a.1.g00002.1, FANhyb_icon17558265_s.1.g00001.1, FANhyb_icon19324463_s.1.g00001.1, FANhyb_rscf00000225.1.g00007.1, FANhyb_icon00038626_a.1.g00001.1, FANhyb_rscf00000412.1.g00010.1, FANhyb_rscf00000593.1.g00002.1, FANhyb_icon20359353_s.1.g00001.1, FANhyb_icon00042861_a.1.g00001.1, FANhyb_icon18612297_s.1.g00001.1, FANhyb_icon18907743_o.1.g00001.1, FANhyb_rscf00000246.1.g00006.1, FANhyb_icon16392037_o.1.g00001.1, FANhyb_rscf00003625.1.g00001.1, FANhyb_rscf00006105.1.g00001.1, FANhyb_icon19386673_s.1.g00001.1,
FANhyb_rscf00000747.1.g00002.1, FANhyb_icon15843860_r.1.g00001.1, FANhyb_rscf00002157.1.g00002.1, FANhyb_rscf00001449.1.g00002.1, FANhyb_rscf00000590.1.g00003.1, FANhyb_rscf00006814.1.g00002.1, FANhyb_icon17497632_r.1.g00001.1, FANhyb_rscf00002821.1.g00002.1, FANhyb_icon18658381_o.1.g00001.1, FANhyb_icon17261046_o.1.g00001.1, FANhyb_icon15877990_o.1.g00001.1, FANhyb_rscf00001077.1.g00004.1, FANhyb_rscf00002212.1.g00001.1, FANhyb_icon15916958_o.1.g00001.1, FANhyb_rscf00000291.1.g00002.1, FANhyb_icon00045160_a.1.g00001.1, FANhyb_icon00008856_a.1.g00001.1, FANhyb_rscf00000326.1.g00004.1, FANhyb_rscf00000536.1.g00008.1, FANhyb_rscf00000838.1.g00008.1, FANhyb_icon20337507_s.1.g00001.1, FANhyb_rscf00000273.1.g00012.1, FANhyb_rscf00000020.1.g00023.1, FANhyb_icon00051094_a.1.g00001.1, FANhyb_rscf00001475.1.g00001.1,
FANhyb_rscf00000514.1.g00002.1, FANhyb_rscf00006289.1.g00001.1, FANhyb_icon16332231_o.1.g00001.1, FANhyb_rscf00005656.1.g00001.1, FANhyb_rscf00000666.1.g00005.1, FANhyb_rscf00003026.1.g00001.1, FANhyb_rscf00001037.1.g00001.1, FANhyb_icon15446827_o.1.g00001.1, FANhyb_rscf00001448.1.g00004.1, FANhyb_rscf00003618.1.g00001.1, FANhyb_icon19359813_s.1.g00001.1, FANhyb_rscf00000006.1.g00009.1, FANhyb_icon00012316_a.1.g00001.1, FANhyb_icon00020310_a.1.g00001.1, FANhyb_rscf00002718.1.g00001.1, FANhyb_rscf00000517.1.g00001.1, FANhyb_icon16818153_s.1.g00001.1, FANhyb_icon17478848_s.1.g00001.1, FANhyb_rscf00000710.1.g00004.1, FANhyb_icon00000916_a.1.g00001.1, FANhyb_icon00015383_a.1.g00001.1, FANhyb_rscf00000071.1.g00019.1, FANhyb_icon17315216_s.1.g00001.1, FANhyb_rscf00007306.1.g00001.1, FANhyb_rscf00000339.1.g00006.1,
FANhyb_icon00042823_a.1.g00001.1, FANhyb_rscf00002829.1.g00001.1, FANhyb_iscf00060740_s.1.g00001.1, FANhyb_rscf00000039.1.g00025.1, FANhyb_icon00031590_a.1.g00001.1, FANhyb_rscf00000864.1.g00001.1, FANhyb_icon20544484_s.1.g00001.1, FANhyb_icon00053171_a.1.g00001.1, FANhyb_icon00026483_a.1.g00001.1, FANhyb_rscf00000460.1.g00003.1, FANhyb_rscf00001562.1.g00001.1, FANhyb_icon00052594_a.1.g00001.1, FANhyb_rscf00002305.1.g00001.1, FANhyb_icon00036383_a.1.g00001.1, FANhyb_icon00041247_a.1.g00001.1, FANhyb_rscf00000008.1.g00001.1, FANhyb_icon18495473_s.1.g00001.1, FANhyb_rscf00002271.1.g00002.1, FANhyb_icon00053876_a.1.g00001.1, FANhyb_icon14769687_s.1.g00001.1, FANhyb_icon00004619_a.1.g00001.1, FANhyb_icon00051867_a.1.g00001.1, FANhyb_icon00021461_a.1.g00001.1, FANhyb_rscf00001633.1.g00001.1, FANhyb_icon20637044_s.1.g00001.1,
FANhyb_rscf00002085.1.g00001.1, FANhyb_icon17729451_o.1.g00001.1, FANhyb_rscf00000836.1.g00001.1, FANhyb_icon00034982_a.1.g00001.1, FANhyb_icon00040990_a.1.g00001.1, FANhyb_icon18179649_s.1.g00001.1, FANhyb_rscf00000773.1.g00005.1, FANhyb_icon00049041_a.1.g00001.1, FANhyb_rscf00000214.1.g00016.1, FANhyb_rscf00000322.1.g00001.1, FANhyb_icon00001504_a.1.g00001.1, FANhyb_rscf00000338.1.g00004.1, FANhyb_icon00019090_a.1.g00001.1, FANhyb_iscf00012060_s.1.g00001.1, FANhyb_icon15558668_s.1.g00001.1, FANhyb_icon00050974_a.1.g00001.1, FANhyb_icon00030219_a.1.g00001.1, FANhyb_rscf00000031.1.g00009.1, FANhyb_rscf00000211.1.g00009.1, FANhyb_rscf00000164.1.g00018.1, FANhyb_icon00002713_a.1.g00001.1, FANhyb_rscf00000078.1.g00018.1, FANhyb_icon16330297_o.1.g00001.1, FANhyb_icon19256197_s.1.g00001.1, FANhyb_icon17178020_o.1.g00001.1,
FANhyb_rscf00000156.1.g00007.1, FANhyb_rscf00000636.1.g00004.1, FANhyb_icon00000103_a.1.g00001.1, FANhyb_rscf00001541.1.g00003.1, FANhyb_icon00021897_a.1.g00001.1, FANhyb_rscf00006287.1.g00001.1, FANhyb_icon17139485_o.1.g00001.1, FANhyb_rscf00001255.1.g00003.1, FANhyb_icon00016916_a.1.g00001.1, FANhyb_rscf00000840.1.g00005.1, FANhyb_rscf00006682.1.g00001.1, FANhyb_rscf00000040.1.g00028.1, FANhyb_rscf00002024.1.g00002.1, FANhyb_rscf00000787.1.g00008.1, FANhyb_rscf00000086.1.g00004.1, FANhyb_icon19089409_o.1.g00001.1, FANhyb_rscf00002260.1.g00001.1, FANhyb_rscf00000089.1.g00010.1, FANhyb_icon00005714_a.1.g00001.1, FANhyb_rscf00000380.1.g00007.1, FANhyb_icon15478369_o.1.g00001.1, FANhyb_icon00011561_a.1.g00001.1, FANhyb_rscf00006035.1.g00001.1, FANhyb_icon14443569_s.1.g00001.1, FANhyb_rscf00001542.1.g00001.1,
FANhyb_icon00053332_a.1.g00001.1, FANhyb_rscf00000215.1.g00013.1, FANhyb_rscf00004491.1.g00001.1, FANhyb_icon00003776_a.1.g00001.1, FANhyb_icon19078457_o.1.g00001.1, FANhyb_icon00046239_a.1.g00001.1, FANhyb_rscf00000087.1.g00008.1, FANhyb_rscf00000337.1.g00009.1, FANhyb_rscf00007361.1.g00001.1, FANhyb_rscf00000117.1.g00015.1, FANhyb_rscf00005651.1.g00001.1, FANhyb_icon17297332_o.1.g00001.1, FANhyb_icon18637719_s.1.g00001.1, FANhyb_icon00065555_a.1.g00002.1, FANhyb_rscf00004371.1.g00001.1, FANhyb_icon00044344_a.1.g00001.1, FANhyb_rscf00000657.1.g00001.1, FANhyb_icon00031298_a.1.g00001.1, FANhyb_icon18376175_s.1.g00002.1, FANhyb_rscf00001168.1.g00002.1, FANhyb_rscf00000711.1.g00005.1, FANhyb_rscf00000125.1.g00006.1, FANhyb_rscf00000386.1.g00006.1, FANhyb_rscf00005649.1.g00001.1, FANhyb_rscf00000064.1.g00028.1,
FANhyb_icon14610557_s.1.g00001.1, FANhyb_rscf00004218.1.g00001.1, FANhyb_rscf00004517.1.g00001.1, FANhyb_rscf00000281.1.g00001.1, FANhyb_icon00001656_a.1.g00001.1, FANhyb_rscf00001320.1.g00001.1, FANhyb_icon16882496_s.1.g00001.1, FANhyb_icon15044401_s.1.g00001.1, FANhyb_icon00005012_a.1.g00001.1, FANhyb_icon20398955_s.1.g00001.1, FANhyb_icon00024078_a.1.g00001.1, FANhyb_icon00058331_a.1.g00001.1, FANhyb_icon18390229_o.1.g00001.1, FANhyb_icon00029080_a.1.g00001.1, FANhyb_icon00017584_a.1.g00001.1, FANhyb_icon17032334_s.1.g00001.1, FANhyb_rscf00000013.1.g00020.1, FANhyb_icon16287819_s.1.g00001.1, FANhyb_icon18125361_s.1.g00001.1, FANhyb_icon18921853_o.1.g00001.1, FANhyb_rscf00000338.1.g00009.1, FANhyb_rscf00000706.1.g00004.1, FANhyb_rscf00000601.1.g00002.1, FANhyb_rscf00000934.1.g00003.1, FANhyb_rscf00001600.1.g00002.1,
FANhyb_rscf00000104.1.g00004.1, FANhyb_rscf00001351.1.g00001.1, FANhyb_rscf00004734.1.g00001.1, FANhyb_icon00008271_a.1.g00001.1, FANhyb_icon00060709_a.1.g00001.1

Regulon: FANhyb_rscf00001235.1.g00005.1 targets
